Gluconeogenesis in Ralstonia pseudosolanacearum GMI1000

Class: Carbohydrate biosynthesis. Proteins placed by automatic annotation (unreviewed entries).

Member: pyruvate, water dikinase (EC 2.7.9.2). Genes: ppsA (RSc1421, Q8XZH4)
  pyruvate + ATP + H2O = phosphoenolpyruvate + AMP + phosphate + 2 H(+) [RHEA:11364]
